Pathway: Ubiquitin mediated proteolysis - Rhodamnia argentea (silver malletwood)
KEGG pathway rarg04120
Organism: Rhodamnia argentea (silver malletwood) (Eukaryotes > Plants > Eudicots > Myrtle family)
Derived from the reference map by orthology, which does not show that the pathway is active here.
Class: Genetic Information Processing > Folding, sorting and degradation

Genes
- 115734378: polyubiquitin [K08770]
- 115735052: polyubiquitin 4 [K08770]
- 115749909: LOW QUALITY PROTEIN: polyubiquitin 11 [K08770]
- 115751306: polyubiquitin [K08770]
- 115757323: polyubiquitin isoform X1 [K08770]
- 115741895: ubiquitin-60S ribosomal protein L40 [K02927]
- 115742246: ubiquitin-60S ribosomal protein L40 [K02927]
- 115742915: ubiquitin-like [K02927]
- 115754254: ubiquitin-60S ribosomal protein L40 [K02927]
- 115727550: ubiquitin-40S ribosomal protein S27a [K02977]
- 115736795: ubiquitin-activating enzyme E1 1-like isoform X1 [K03178; EC 6.2.1.45]
- 115745971: ubiquitin-activating enzyme E1 1 [K03178; EC 6.2.1.45]
- 115749588: SUMO-activating enzyme subunit 1B-1-like [K10684; EC 6.2.1.45]
- 115754604: SUMO-activating enzyme subunit 2 isoform X1 [K10685; EC 6.2.1.45]
- 115753623: LOW QUALITY PROTEIN: NEDD8-activating enzyme E1 catalytic subunit [K10686; EC 6.2.1.64]
- 115726564: ubiquitin-conjugating enzyme E2 2 [K10573; EC 2.3.2.23]
- 115733531: ubiquitin-conjugating enzyme E2 2 [K10573; EC 2.3.2.23]
- 115741622: ubiquitin-conjugating enzyme E2 2-like [K10573; EC 2.3.2.23]
- 115735357: ubiquitin-conjugating enzyme E2 20 [K06688; EC 2.3.2.23]
- 115754076: probable ubiquitin-conjugating enzyme E2 C [K06688; EC 2.3.2.23]
- 115728067: ubiquitin-conjugating enzyme E2 10-like [K06689; EC 2.3.2.23]
- 115736268: ubiquitin-conjugating enzyme E2 28-like [K06689; EC 2.3.2.23]
- 115737107: ubiquitin-conjugating enzyme E2-17 kDa-like [K06689; EC 2.3.2.23]
- 115740824: ubiquitin-conjugating enzyme E2 10 [K06689; EC 2.3.2.23]
- 115743361: ubiquitin-conjugating enzyme E2 10 [K06689; EC 2.3.2.23]
- 115748583: ubiquitin-conjugating enzyme E2 28-like [K06689; EC 2.3.2.23]
- 115752414: ubiquitin-conjugating enzyme E2 11-like [K06689; EC 2.3.2.23]
- 115754669: ubiquitin-conjugating enzyme E2 28 isoform X1 [K06689; EC 2.3.2.23]
- 115753246: constitutive photomorphogenesis protein 10 [K20217; EC 2.3.2.23]
- 115726151: ubiquitin-conjugating enzyme E2 14-like isoform X1 [K10575; EC 2.3.2.23]
- 115726152: ubiquitin-conjugating enzyme E2 14 [K10575; EC 2.3.2.23]
- 125316192: ubiquitin-conjugating enzyme E2 14-like isoform X1 [K10575; EC 2.3.2.23]
- 125316193: ubiquitin-conjugating enzyme E2 14 [K10575; EC 2.3.2.23]
- 115735000: ubiquitin-conjugating enzyme E2-23 kDa-like [K10576; EC 2.3.2.23]
- 115746532: ubiquitin-conjugating enzyme E2 4 isoform X1 [K10576; EC 2.3.2.23]
- 115740258: SUMO-conjugating enzyme SCE1 [K10577]
- 115746268: SUMO-conjugating enzyme SCE1-like isoform X3 [K10577]
- 115739097: ubiquitin-conjugating enzyme E2 32 [K10578; EC 2.3.2.23]
- 115744785: ubiquitin-conjugating enzyme E2 34-like [K04554; EC 2.3.2.23]
- 115749605: ubiquitin-conjugating enzyme E2 27 isoform X1 [K04649; EC 2.3.2.23]
- 115735744: NEDD8-conjugating enzyme Ubc12-like [K10579; EC 2.3.2.34]
- 115740182: NEDD8-conjugating enzyme Ubc12 [K10579; EC 2.3.2.34]
- 115728520: ubiquitin-conjugating enzyme E2 35-like [K10580; EC 2.3.2.23]
- 115755083: ubiquitin-conjugating enzyme E2 36 [K10580; EC 2.3.2.23]
- 115726275: probable ubiquitin-conjugating enzyme E2 25 isoform X1 [K10581; EC 2.3.2.24]
- 115735699: probable ubiquitin-conjugating enzyme E2 23 isoform X2 [K10581; EC 2.3.2.24]
- 115739734: probable ubiquitin-conjugating enzyme E2 24 isoform X1 [K10581; EC 2.3.2.24]
- 115747746: putative ubiquitin-conjugating enzyme E2 38 [K10581; EC 2.3.2.24]
- 115737618: ubiquitin-conjugating enzyme E2 22 [K10583; EC 2.3.2.23]
- 115736250: probable ubiquitin-conjugating enzyme E2 16 [K10688; EC 2.3.2.23, 2.3.2.25]
- 115735066: E3 ubiquitin-protein ligase UPL7 isoform X1 [K10588; EC 2.3.2.26]
- 115734180: E3 ubiquitin-protein ligase UPL6 isoform X1 [K10589; EC 2.3.2.26]
- 115735063: E3 ubiquitin-protein ligase UPL4 [K10590; EC 2.3.2.26]
- 115735595: E3 ubiquitin-protein ligase UPL3 [K10590; EC 2.3.2.26]
- 115726139: LOW QUALITY PROTEIN: E3 ubiquitin-protein ligase UPL1 [K10592; EC 2.3.2.26]
- 115739539: E3 ubiquitin-protein ligase UPL2-like isoform X1 [K10592; EC 2.3.2.26]
- 115727630: probable ubiquitin conjugation factor E4 [K10597; EC 2.3.2.27]
- 115742544: E3 ubiquitin-protein ligase CHIP isoform X1 [K09561; EC 2.3.2.27]
- 115742125: peptidyl-prolyl cis-trans isomerase CYP65 [K10598; EC 5.2.1.8]
- 115726849: pre-mRNA-processing factor 19 homolog 1-like isoform X1 [K10599; EC 2.3.2.27]
- 115726760: E3 ubiquitin-protein ligase SINAT2-like [K04506; EC 2.3.2.27]
- 115729639: E3 ubiquitin-protein ligase SINAT2-like [K04506; EC 2.3.2.27]
- 115742170: E3 ubiquitin-protein ligase DIS1 [K04506; EC 2.3.2.27]
- 115742232: E3 ubiquitin-protein ligase SINAT5 [K04506; EC 2.3.2.27]
- 115745432: E3 ubiquitin-protein ligase SINA-like 10 [K04506; EC 2.3.2.27]
- 115753579: E3 ubiquitin-protein ligase SINAT3 [K04506; EC 2.3.2.27]
- 115742848: E3 ubiquitin-protein ligase COP1-like isoform X1 [K10143; EC 2.3.2.27]
- 115745340: WD repeat-containing protein RUP2 [K10143; EC 2.3.2.27]
- 115750860: E3 ubiquitin-protein ligase COP1 isoform X1 [K10143; EC 2.3.2.27]
- 115728725: probable E3 ubiquitin-protein ligase RZFP34 isoform X2 [K10144; EC 2.3.2.27]
- 115735472: E3 ubiquitin-protein ligase RZFP34 [K10144; EC 2.3.2.27]
- 115750088: probable E3 ubiquitin-protein ligase RZFP34 [K10144; EC 2.3.2.27]
- 115754023: probable E3 ubiquitin-protein ligase RZFP34 [K10144; EC 2.3.2.27]
- 115755966: E3 ubiquitin-protein ligase MIEL1 [K10144; EC 2.3.2.27]
- 115756008: probable E3 ubiquitin-protein ligase RZFP34 [K10144; EC 2.3.2.27]
- 115756734: E3 ubiquitin-protein ligase MIEL1 isoform X1 [K10144; EC 2.3.2.27]
- 115746420: E4 SUMO-protein ligase PIAL2-like [K04706; EC 2.3.2.-]
- 115746429: E4 SUMO-protein ligase PIAL2-like [K04706; EC 2.3.2.-]
- 115740484: ERAD-associated E3 ubiquitin-protein ligase HRD1B-like [K10601; EC 2.3.2.27]
- 115747524: E3 ubiquitin-protein ligase FANCL isoform X1 [K10606; EC 2.3.2.27]
- 115740956: RING-box protein 1a [K03868; EC 2.3.2.32]
- 115746767: RING-box protein 1a-like [K03868; EC 2.3.2.32]
- 115726044: cullin-1-like isoform X1 [K03347]
- 115751800: cullin-1-like isoform X1 [K03347]
- 115755947: cullin-1 isoform X1 [K03347]
- 125312542: cullin-1-like [K03347]
- 115735788: SKP1-like protein 1A [K03094]
- 115735789: SKP1-like protein 1 [K03094]
- 115736438: SKP1-like protein 1A isoform X1 [K03094]
- 115738666: SKP1-like protein 1B [K03094]
- 115738667: SKP1-like protein 1B [K03094]
- 115744676: SKP1-like protein 1B [K03094]
- 115746886: SKP1-like protein 1B [K03094]
- 115752549: SKP1-like protein 1B isoform X1 [K03094]
- 115739802: F-box protein SKP2A-like [K03875]
- 115735149: elongin-C [K03872]
- 115736183: polyubiquitin isoform X1 [K03873]
- 115755380: cullin-3A isoform X1 [K03869]
- 115729968: cullin-4 [K10609]
- 125314328: cullin-4-like [K10609]
- 115730176: DNA damage-binding protein 1 [K10610]
- 115746000: protein DAMAGED DNA-BINDING 2 [K10140]
- 115746350: WD repeat-containing protein ATCSA-1-like isoform X1 [K10570]
- 115727747: light-mediated development protein DET1 isoform X1 [K10571]
- 115750502: anaphase-promoting complex subunit 2 isoform X3 [K03349]
- 115729300: cell division cycle 20.1, cofactor of APC complex-like [K03363]
- 115729303: cell division cycle 20.2, cofactor of APC complex-like [K03363]
- 115729350: cell division cycle 20.2, cofactor of APC complex-like [K03363]
- 115732489: cell division cycle 20.2, cofactor of APC complex-like [K03363]
- 115742746: cell division cycle 20.2, cofactor of APC complex-like [K03363]
- 115736967: protein FIZZY-RELATED 2 [K03364]
- 115743788: protein FIZZY-RELATED 3 [K03364]
- 115743713: anaphase-promoting complex subunit 1 isoform X4 [K03348]
- 115739652: cell division cycle protein 27 homolog B-like isoform X1 [K03350]
- 115740648: cell division cycle protein 27 homolog B-like isoform X1 [K03350]
- 115729912: anaphase-promoting complex subunit 4-like [K03351]
- 115733655: anaphase-promoting complex subunit 4-like [K03351]
- 115732451: anaphase-promoting complex subunit 5 [K03352]
- 115755043: anaphase-promoting complex subunit 6 isoform X1 [K03353]
- 115755960: anaphase-promoting complex subunit 7 isoform X1 [K03354]
- 115741550: anaphase-promoting complex subunit 8 [K03355]
- 115736481: anaphase-promoting complex subunit 10 [K03357]
- 115728820: anaphase-promoting complex subunit 13-like [K12456]
- 115737164: anaphase-promoting complex subunit 13-like [K12456]
- 115748769: anaphase-promoting complex subunit 13-like [K12456]
